Tyrosine, Tryptophan, and Phenylalanine Metabolism in Plesiocystis pacifica SIR 1
Subsystem of EMBL GEMs Plesiocystis pacifica SIR 1, a genome-scale metabolic model of Plesiocystis pacifica SIR 1. It holds 19 reactions and 27 genes.
The model file names no subsystems; reactions are grouped by the subsystem or pathway that their identifiers have in BiGG, VMH, KEGG or MetaCyc, so a group may be only a fragment of its pathway.

1. 3-deoxy-D-arabino-heptulosonate 7-phosphate synthetase (DDPA), EC 2.5.1.54
   D-Erythrose 4-phosphate + H2O + Phosphoenolpyruvate → 2-Dehydro-3-deoxy-D-arabino-heptonate 7-phosphate + Phosphate  (cytosol)
   Genes: WP_006975937.1 or WP_045117141.1

2. 3-dehydroquinate synthase (DHQS), EC 4.2.3.4
   2-Dehydro-3-deoxy-D-arabino-heptonate 7-phosphate → 3-Dehydroquinate + Phosphate  (cytosol)
   Genes: WP_006971415.1 or WP_045117412.1 or WP_086001985.1

3. 3-dehydroquinate dehydratase, irreversible (DHQTi), EC 4.2.1.10
   3-Dehydroquinate → 3-Dehydroshikimate + H2O  (cytosol)
   Genes: WP_006976110.1

4. Shikimate dehydrogenase (SHK3Dr), EC 1.1.1.282
   3-Dehydroshikimate + H+ + Nicotinamide adenine dinucleotide phosphate - reduced ⇌ Nicotinamide adenine dinucleotide phosphate + Shikimate  (cytosol)
   Genes: WP_006974234.1

5. Shikimate kinase (SHKK), EC 2.7.1.71
   ATP + Shikimate → ADP + H+ + Shikimate 5-phosphate  (cytosol)
   Genes: WP_045117412.1

6. 3-phosphoshikimate 1-carboxyvinyltransferase (PSCVT), EC 2.5.1.19
   Phosphoenolpyruvate + Shikimate 5-phosphate ⇌ 5-O-(1-Carboxyvinyl)-3-phosphoshikimate + Phosphate  (cytosol)
   Genes: WP_086001132.1

7. Chorismate synthase (CHORS), EC 4.2.3.5
   5-O-(1-Carboxyvinyl)-3-phosphoshikimate → Chorismate + Phosphate  (cytosol)
   Genes: WP_045116787.1

8. Anthranilate synthase (ANS), EC 4.1.3.27
   Chorismate + L-Glutamine → Anthranilate + L-Glutamate + H+ + Pyruvate  (cytosol)
   Genes: WP_006972546.1 or WP_006972547.1 or (WP_006972546.1 and WP_006972547.1)

9. Anthranilate phosphoribosyltransferase (ANPRT), EC 2.4.2.18
   Anthranilate + 5-Phospho-alpha-D-ribose 1-diphosphate → Diphosphate + N-(5-Phospho-D-ribosyl)anthranilate  (cytosol)
   Genes: WP_006972547.1 or WP_006972549.1

10. Phosphoribosylanthranilate isomerase (irreversible) (PRAIi), EC 5.3.1.24
   N-(5-Phospho-D-ribosyl)anthranilate → 1-(2-Carboxyphenylamino)-1-deoxy-D-ribulose 5-phosphate  (cytosol)
   Genes: WP_006972551.1

11. Indole-3-glycerol-phosphate synthase (IGPS), EC 4.1.1.48
   1-(2-Carboxyphenylamino)-1-deoxy-D-ribulose 5-phosphate + H+ → C'-(3-Indolyl)-glycerol 3-phosphate + CO2 + H2O  (cytosol)
   Genes: WP_006972547.1 or WP_006972550.1

12. Tryptophan synthase (indoleglycerol phosphate) (TRPS1), EC 4.2.1.20
   C'-(3-Indolyl)-glycerol 3-phosphate + L-Serine → Glyceraldehyde 3-phosphate + H2O + L-Tryptophan  (cytosol)
   Genes: WP_006972552.1 or (WP_006972552.1 and WP_006972553.1)

13. Tryptophan synthase (indoleglycerol phosphate) (TRPS3), EC 4.2.1.20
   C'-(3-Indolyl)-glycerol 3-phosphate → Glyceraldehyde 3-phosphate + Indole  (cytosol)
   Genes: WP_006972553.1

14. Tryptophan synthase (indole) (TRPS2), EC 4.2.1.20
   Indole + L-Serine → H2O + L-Tryptophan  (cytosol)
   Genes: WP_006972552.1

15. Phenylalanine transaminase (PHETA1), EC 2.6.1.9
   2-Oxoglutarate + L-Phenylalanine ⇌ L-Glutamate + Phenylpyruvate  (cytosol)
   Genes: WP_006970341.1 or WP_006971353.1 or WP_006971621.1 or WP_006974761.1 or WP_006975088.1 or WP_006975360.1 or WP_006976411.1 or WP_045116070.1 or WP_045117676.1

16. Tyrosine transaminase (TYRTA), EC 2.6.1.1, 2.6.1.5, 2.6.1.57
   2-Oxoglutarate + L-Tyrosine ⇌ 3-(4-Hydroxyphenyl)pyruvate + L-Glutamate  (cytosol)
   Genes: WP_006971353.1 or WP_006971621.1 or WP_006974761.1 or WP_006975088.1 or WP_006975360.1 or WP_006976411.1 or WP_045116070.1

17. Chorismate mutase (CHORM), EC 5.4.99.5
   Chorismate → Prephenate  (cytosol)
   Genes: WP_006970830.1 or WP_006975938.1

18. Prephenate dehydrogenase (PPND), EC 1.3.1.12
   Nicotinamide adenine dinucleotide + Prephenate → 3-(4-Hydroxyphenyl)pyruvate + CO2 + Nicotinamide adenine dinucleotide - reduced  (cytosol)
   Genes: WP_006975938.1

19. Prephenate dehydratase (PPNDH), EC 4.2.1.91
   H+ + Prephenate → CO2 + H2O + Phenylpyruvate  (cytosol)
   Genes: WP_006970830.1